Clusters of the STRING functional association network
Organism: Eucalyptus grandis
Each line gives the genes, then the name.

EUGRSUZ_K02033, A0A059ALF3, A0A059AM96, EUGRSUZ_H03564, EUGRSUZ_G00179, EUGRSUZ_F02503, EUGRSUZ_E00308, EUGRSUZ_E00665, EUGRSUZ_E02022, EUGRSUZ_D00613, EUGRSUZ_D01183, EUGRSUZ_D01443, EUGRSUZ_C03528, EUGRSUZ_C03632 -> Mostly uncharacterized, incl. Acylglycerol transport, and Transcription activator GLK1/2-like
A0A059AM96, EUGRSUZ_H03564, EUGRSUZ_G00179, EUGRSUZ_F02503, EUGRSUZ_E00308, EUGRSUZ_E00665, EUGRSUZ_D01183, EUGRSUZ_D01443 -> Mixed, incl. Acylglycerol transport, and Transcription activator GLK1/2-like
EUGRSUZ_K00876, EUGRSUZ_I02410, EUGRSUZ_H03959, EUGRSUZ_D01072, EUGRSUZ_C00211 -> Mixed, incl. Plant pleckstrin homology-like region, and DNA demethylase activity
EUGRSUZ_L01654, EUGRSUZ_K00881, EUGRSUZ_J01382, EUGRSUZ_H00375, EUGRSUZ_H03604, EUGRSUZ_G02926, EUGRSUZ_F03140, EUGRSUZ_F03222, EUGRSUZ_E03677, EUGRSUZ_E03871, EUGRSUZ_E04359, EUGRSUZ_D00862, EUGRSUZ_C00606, A0A059CQA0, EUGRSUZ_C03725, EUGRSUZ_A00893 -> Mostly uncharacterized, incl. Transcription factor STAT, and alpha-N-acetylglucosaminidase activity
EUGRSUZ_L01654, EUGRSUZ_J01382, EUGRSUZ_H00375, EUGRSUZ_H03604, EUGRSUZ_G02926, EUGRSUZ_F03222, EUGRSUZ_D00862, A0A059CQA0 -> Mixed, incl. Transcription factor STAT, and alpha-N-acetylglucosaminidase activity
EUGRSUZ_F03140, EUGRSUZ_E03677, EUGRSUZ_E03871, EUGRSUZ_E04359, EUGRSUZ_A00893 -> Mixed, incl. SMAD/FHA domain superfamily, and PLAC8 family
A0A058ZUG4, EUGRSUZ_K00912, EUGRSUZ_J00165, EUGRSUZ_I00528, EUGRSUZ_I01504, EUGRSUZ_I01730, EUGRSUZ_I02759, EUGRSUZ_H01164, EUGRSUZ_G02180, EUGRSUZ_F00694, EUGRSUZ_F00410, EUGRSUZ_F01289, EUGRSUZ_D01749, EUGRSUZ_D01793, EUGRSUZ_C00204, EUGRSUZ_B02332, EUGRSUZ_B02928, EUGRSUZ_B03901 -> Mostly uncharacterized, incl. Fusaric acid resistance protein family, and Hormone receptor binding
A0A058ZUG4, EUGRSUZ_K00912, EUGRSUZ_J00165, EUGRSUZ_I00528, EUGRSUZ_I01504, EUGRSUZ_I01730, EUGRSUZ_I02759, EUGRSUZ_F00694, EUGRSUZ_F00410, EUGRSUZ_D01793, EUGRSUZ_B02332, EUGRSUZ_B02928 -> Mostly uncharacterized, incl. Fusaric acid resistance protein family, and F-box associated domain, type 3
EUGRSUZ_K00912, EUGRSUZ_J00165, EUGRSUZ_F00694, EUGRSUZ_B02332, EUGRSUZ_B02928 -> Mixed, incl. Wound-induced protein, and Six-hairpin glycosidase superfamily
EUGRSUZ_H01164, EUGRSUZ_G02180, EUGRSUZ_F01289, EUGRSUZ_D01749, EUGRSUZ_B03901 -> Mixed, incl. Gamma-glutamyl-peptidase activity, and Ferritin-like domain
EUGRSUZ_L01565, A0A058ZSY7, EUGRSUZ_L01395, EUGRSUZ_L02296, EUGRSUZ_K01387, EUGRSUZ_K02262, EUGRSUZ_J01892, EUGRSUZ_I01975, EUGRSUZ_H02541, EUGRSUZ_H02538, EUGRSUZ_G01306, EUGRSUZ_G01308, EUGRSUZ_G01914, EUGRSUZ_G01913, EUGRSUZ_D00289, EUGRSUZ_D00868, EUGRSUZ_D00870, EUGRSUZ_D00869, EUGRSUZ_D01484, EUGRSUZ_C00759, EUGRSUZ_B00956, EUGRSUZ_B02785, EUGRSUZ_A01056, EUGRSUZ_A01716 -> Mixed, incl. Protein PELPK2, and Protein of unknown function DUF761, plant
EUGRSUZ_L01565, A0A058ZSY7, EUGRSUZ_L01395, EUGRSUZ_L02296, EUGRSUZ_K01387, EUGRSUZ_G01306, EUGRSUZ_G01308, EUGRSUZ_G01914, EUGRSUZ_G01913, EUGRSUZ_D00289, EUGRSUZ_D00868, EUGRSUZ_D00870, EUGRSUZ_D00869, EUGRSUZ_C00759, EUGRSUZ_B00956, EUGRSUZ_A01056, EUGRSUZ_A01716 -> Mostly uncharacterized, incl. Protein PELPK2, and VASCULAR-RELATED UNKNOWN PROTEIN
A0A058ZSY7, EUGRSUZ_K01387, EUGRSUZ_D00289, EUGRSUZ_A01056, EUGRSUZ_A01716 -> Mixed, incl. VASCULAR-RELATED UNKNOWN PROTEIN, and Tify domain
EUGRSUZ_L02296, EUGRSUZ_G01306, EUGRSUZ_G01308, EUGRSUZ_G01913, EUGRSUZ_C00759 -> Protein PELPK2, and Plant invertase/pectin methylesterase inhibitor
A0A058ZRN7, EUGRSUZ_L00189, EUGRSUZ_L00594, EUGRSUZ_H02417, EUGRSUZ_G00214, EUGRSUZ_G02175, EUGRSUZ_E00812, EUGRSUZ_E00814, EUGRSUZ_E02983, EUGRSUZ_D00713, EUGRSUZ_B00727, EUGRSUZ_B03076, EUGRSUZ_B03075, EUGRSUZ_A02595 -> Mixed, incl. F-box associated domain, type 3, and Domain of unknown function DUF4408
EUGRSUZ_K01415, EUGRSUZ_J00461, EUGRSUZ_G02518, EUGRSUZ_F01469, EUGRSUZ_A00375 -> Mixed, incl. PPIL4-like, cyclophilin domain, and Histone peptidyl-prolyl isomerization
EUGRSUZ_G00214, EUGRSUZ_G02175, EUGRSUZ_D00713, EUGRSUZ_B00727, EUGRSUZ_B03076, EUGRSUZ_A02595 -> Mixed, incl. F-box associated domain, type 3, and Domain of unknown function DUF4408
A0A058ZRN7, EUGRSUZ_L00189, EUGRSUZ_L00594, EUGRSUZ_H02417, EUGRSUZ_B03075 -> Mixed, incl. F-box associated domain, type 3, and C1 domain
EUGRSUZ_K00138, EUGRSUZ_K00958, EUGRSUZ_J03068, EUGRSUZ_H00158, EUGRSUZ_H03057, EUGRSUZ_G01938, EUGRSUZ_F03339, EUGRSUZ_E00402, EUGRSUZ_C00732, EUGRSUZ_A01155, EUGRSUZ_A01199, EUGRSUZ_A01319, EUGRSUZ_A02667, EUGRSUZ_A02762 -> Mixed, incl. Regulation of stomatal complex development, and Response to freezing
EUGRSUZ_K00138, EUGRSUZ_K00958, EUGRSUZ_J03068, EUGRSUZ_F03339, EUGRSUZ_C00732, EUGRSUZ_A02762 -> Mixed, incl. Regulation of stomatal complex development, and Inflorescence development
EUGRSUZ_H00158, EUGRSUZ_H03057, EUGRSUZ_G01938, EUGRSUZ_E00402, EUGRSUZ_A01155 -> Response to freezing, and Vegetative to reproductive phase transition of meristem
EUGRSUZ_L01556, EUGRSUZ_K02785, A0A059ACW8, A0A059AFY0, A0A059AG69, EUGRSUZ_J02106, EUGRSUZ_J02753, EUGRSUZ_I00364, EUGRSUZ_I00543, EUGRSUZ_I00898, EUGRSUZ_I00894, EUGRSUZ_I00900, EUGRSUZ_I00896, EUGRSUZ_I01267, EUGRSUZ_H01080, EUGRSUZ_H01082, EUGRSUZ_H03973, EUGRSUZ_H03979, EUGRSUZ_H03989, EUGRSUZ_H04001, EUGRSUZ_H03975, EUGRSUZ_H03981, EUGRSUZ_H03991, EUGRSUZ_H04027, EUGRSUZ_H03792, EUGRSUZ_H03836, EUGRSUZ_H03977, EUGRSUZ_H03987, EUGRSUZ_G00742, EUGRSUZ_F00487, EUGRSUZ_F00488, A0A059BKW4, EUGRSUZ_F02152, EUGRSUZ_F02630, EUGRSUZ_F03067, EUGRSUZ_E00160, EUGRSUZ_E00294, EUGRSUZ_D01021, EUGRSUZ_D01854, EUGRSUZ_D01855, EUGRSUZ_C02526, A0A059CST5, EUGRSUZ_C02635, EUGRSUZ_B00566, EUGRSUZ_B02524, EUGRSUZ_B02432, EUGRSUZ_B02439, EUGRSUZ_B02523, EUGRSUZ_B02525, EUGRSUZ_B03709, EUGRSUZ_B03803, EUGRSUZ_A00125, EUGRSUZ_A00713, EUGRSUZ_A02983, EUGRSUZ_A02982 -> Mixed, incl. Pathogenesis-related protein Bet v 1 family, and Kiwellin-like
EUGRSUZ_L01556, EUGRSUZ_K02785, A0A059ACW8, A0A059AFY0, A0A059AG69, EUGRSUZ_J02106, EUGRSUZ_J02753, EUGRSUZ_I00364, EUGRSUZ_I00543, EUGRSUZ_I00900, EUGRSUZ_I01267, EUGRSUZ_H01080, EUGRSUZ_H01082, EUGRSUZ_H03973, EUGRSUZ_H03979, EUGRSUZ_H04001, EUGRSUZ_H03975, EUGRSUZ_H03981, EUGRSUZ_H03991, EUGRSUZ_H04027, EUGRSUZ_H03792, EUGRSUZ_H03836, EUGRSUZ_H03977, EUGRSUZ_H03987, EUGRSUZ_G00742, EUGRSUZ_F00487, EUGRSUZ_F00488, A0A059BKW4, EUGRSUZ_F02152, EUGRSUZ_F02630, EUGRSUZ_F03067, EUGRSUZ_E00160, EUGRSUZ_E00294, EUGRSUZ_D01021, EUGRSUZ_D01854, EUGRSUZ_D01855, EUGRSUZ_C02526, A0A059CST5, EUGRSUZ_C02635, EUGRSUZ_B00566, EUGRSUZ_B02524, EUGRSUZ_B02432, EUGRSUZ_B02439, EUGRSUZ_B02523, EUGRSUZ_B02525, EUGRSUZ_B03709, EUGRSUZ_B03803, EUGRSUZ_A00125, EUGRSUZ_A00713, EUGRSUZ_A02983 -> Mixed, incl. Kiwellin-like, and Pathogenesis-related protein Bet v 1 family
EUGRSUZ_L01556, EUGRSUZ_K02785, A0A059ACW8, A0A059AFY0, A0A059AG69, EUGRSUZ_J02106, EUGRSUZ_J02753, EUGRSUZ_I00364, EUGRSUZ_I00543, EUGRSUZ_I01267, EUGRSUZ_H01080, EUGRSUZ_H01082, EUGRSUZ_H03973, EUGRSUZ_H03979, EUGRSUZ_H04001, EUGRSUZ_H03975, EUGRSUZ_H03981, EUGRSUZ_H03991, EUGRSUZ_H04027, EUGRSUZ_H03792, EUGRSUZ_H03977, EUGRSUZ_G00742, EUGRSUZ_F00487, A0A059BKW4, EUGRSUZ_F02152, EUGRSUZ_F02630, EUGRSUZ_F03067, EUGRSUZ_E00160, EUGRSUZ_E00294, EUGRSUZ_D01021, EUGRSUZ_D01854, EUGRSUZ_D01855, EUGRSUZ_C02526, A0A059CST5, EUGRSUZ_C02635, EUGRSUZ_B00566, EUGRSUZ_B02524, EUGRSUZ_B02432, EUGRSUZ_B02439, EUGRSUZ_B02525, EUGRSUZ_B03709, EUGRSUZ_B03803, EUGRSUZ_A00125, EUGRSUZ_A00713 -> Mixed, incl. Kiwellin-like, and Bet v I type allergen
EUGRSUZ_L01556, A0A059AFY0, A0A059AG69, EUGRSUZ_J02106, EUGRSUZ_J02753, EUGRSUZ_I00364, EUGRSUZ_I00543, EUGRSUZ_I01267, EUGRSUZ_H01080, EUGRSUZ_H01082, EUGRSUZ_H03973, EUGRSUZ_H03979, EUGRSUZ_H04001, EUGRSUZ_H03975, EUGRSUZ_H03981, EUGRSUZ_H03792, EUGRSUZ_H03977, EUGRSUZ_G00742, EUGRSUZ_F00487, A0A059BKW4, EUGRSUZ_F02630, EUGRSUZ_E00160, EUGRSUZ_E00294, EUGRSUZ_D01021, EUGRSUZ_D01854, EUGRSUZ_D01855, EUGRSUZ_C02526, A0A059CST5, EUGRSUZ_C02635, EUGRSUZ_B00566, EUGRSUZ_B02432, EUGRSUZ_B02439, EUGRSUZ_B03709, EUGRSUZ_B03803 -> Mixed, incl. Kiwellin-like, and Chitinase-like
A0A059AFY0, A0A059AG69, EUGRSUZ_J02106, EUGRSUZ_J02753, EUGRSUZ_I00364, EUGRSUZ_I00543, EUGRSUZ_H01080, EUGRSUZ_H01082, EUGRSUZ_H03973, EUGRSUZ_H03979, EUGRSUZ_H04001, EUGRSUZ_H03981, EUGRSUZ_H03792, EUGRSUZ_H03977, EUGRSUZ_G00742, EUGRSUZ_F00487, A0A059BKW4, EUGRSUZ_E00294, EUGRSUZ_D01021, EUGRSUZ_D01854, EUGRSUZ_D01855, EUGRSUZ_C02526, A0A059CST5, EUGRSUZ_C02635, EUGRSUZ_B00566, EUGRSUZ_B02432, EUGRSUZ_B02439, EUGRSUZ_B03709, EUGRSUZ_B03803 -> Mixed, incl. Kiwellin-like, and Chitinase-like
A0A059AFY0, A0A059AG69, EUGRSUZ_J02106, EUGRSUZ_J02753, EUGRSUZ_I00543, EUGRSUZ_H01080, EUGRSUZ_H01082, EUGRSUZ_H03973, EUGRSUZ_H04001, EUGRSUZ_H03981, EUGRSUZ_H03977, EUGRSUZ_G00742, A0A059BKW4, EUGRSUZ_D01021, EUGRSUZ_D01854, EUGRSUZ_D01855, EUGRSUZ_C02526, A0A059CST5, EUGRSUZ_C02635, EUGRSUZ_B00566, EUGRSUZ_B02432, EUGRSUZ_B02439, EUGRSUZ_B03709, EUGRSUZ_B03803 -> Mixed, incl. Chitinase-like, and Kiwellin-like
A0A059AFY0, A0A059AG69, EUGRSUZ_J02753, EUGRSUZ_I00543, EUGRSUZ_H01082, EUGRSUZ_H03973, EUGRSUZ_H04001, EUGRSUZ_H03981, A0A059BKW4, EUGRSUZ_D01021, EUGRSUZ_D01855, A0A059CST5, EUGRSUZ_C02635, EUGRSUZ_B00566, EUGRSUZ_B02432, EUGRSUZ_B02439, EUGRSUZ_B03709, EUGRSUZ_B03803 -> Mixed, incl. Chitinase-like, and Kiwellin-like
A0A059AFY0, EUGRSUZ_J02753, EUGRSUZ_I00543, EUGRSUZ_H03973, EUGRSUZ_H04001, EUGRSUZ_H03981, EUGRSUZ_D01021, EUGRSUZ_D01855, EUGRSUZ_C02635, EUGRSUZ_B00566, EUGRSUZ_B02432, EUGRSUZ_B02439 -> Mixed, incl. Chitinase-like, and Kiwellin-like
A0A059AFY0, EUGRSUZ_H03981, EUGRSUZ_D01855, EUGRSUZ_C02635, EUGRSUZ_B02432 -> Mixed, incl. Chitinase-like, and Kiwellin-like
A0A059AG69, EUGRSUZ_H01082, A0A059BKW4, A0A059CST5, EUGRSUZ_B03709, EUGRSUZ_B03803 -> Mixed, incl. PAN-like domain, and Bet v I type allergen
EUGRSUZ_K02644, EUGRSUZ_I00705, EUGRSUZ_H00657, EUGRSUZ_E01408, EUGRSUZ_B02307 -> Cyclophilin-type peptidyl-prolyl cis-trans isomerase, cyclophilin A-like, and Primary miRNA binding
EUGRSUZ_L01556, EUGRSUZ_I01267, EUGRSUZ_H03975, EUGRSUZ_F02630, EUGRSUZ_E00160 -> Mixed, incl. BTB/POZ domain-containing protein, and Kiwellin-like
EUGRSUZ_K02785, A0A059ACW8, EUGRSUZ_H03991, EUGRSUZ_H04027, EUGRSUZ_F02152, EUGRSUZ_B02525 -> Mixed, incl. Phytoene dehydrogenase activity, and Protein of unknown function DUF868, plant
EUGRSUZ_I01453, EUGRSUZ_H00339, EUGRSUZ_H00639, EUGRSUZ_H01486, EUGRSUZ_H03984, EUGRSUZ_H04005, EUGRSUZ_H04007, EUGRSUZ_H04013, EUGRSUZ_H04002, EUGRSUZ_H04008, EUGRSUZ_H03971, EUGRSUZ_G02028, A0A059BFC8, A0A059BFD9, EUGRSUZ_G03250, EUGRSUZ_G03175, EUGRSUZ_E00229, EUGRSUZ_E00313, EUGRSUZ_E00424, EUGRSUZ_E00859, A0A059C8U3, A0A059C9A5, EUGRSUZ_D02498, EUGRSUZ_C00440, EUGRSUZ_C00779, EUGRSUZ_B00851, EUGRSUZ_B03207, EUGRSUZ_A00253 -> Mixed, incl. TPR and ankyrin repeat-containing protein 1, and Bet v I type allergen
EUGRSUZ_I01453, EUGRSUZ_H00339, EUGRSUZ_H00639, EUGRSUZ_H01486, EUGRSUZ_H03984, EUGRSUZ_H04005, EUGRSUZ_H04007, EUGRSUZ_H04002, EUGRSUZ_H03971, A0A059BFC8, EUGRSUZ_G03250, EUGRSUZ_G03175, EUGRSUZ_E00229, EUGRSUZ_E00313, EUGRSUZ_E00424, EUGRSUZ_E00859, A0A059C8U3, A0A059C9A5, EUGRSUZ_D02498, EUGRSUZ_B00851, EUGRSUZ_B03207, EUGRSUZ_A00253 -> Mixed, incl. Zn_pept, and Bet v I type allergen
EUGRSUZ_I01453, EUGRSUZ_H00339, EUGRSUZ_H00639, EUGRSUZ_H01486, EUGRSUZ_H03984, EUGRSUZ_H04007, EUGRSUZ_H04002, EUGRSUZ_H03971, EUGRSUZ_G03250, EUGRSUZ_G03175, EUGRSUZ_E00313, EUGRSUZ_E00424, EUGRSUZ_E00859, EUGRSUZ_D02498, EUGRSUZ_B00851, EUGRSUZ_B03207, EUGRSUZ_A00253 -> Mostly uncharacterized, incl. U1-like zinc finger, and Transmembrane protein DDB_G0292058-like
EUGRSUZ_I01453, EUGRSUZ_H00339, EUGRSUZ_H01486, EUGRSUZ_H04007, EUGRSUZ_H04002, EUGRSUZ_G03250, EUGRSUZ_G03175, EUGRSUZ_E00313, EUGRSUZ_D02498, EUGRSUZ_B00851, EUGRSUZ_B03207, EUGRSUZ_A00253 -> Mostly uncharacterized, incl. Transmembrane protein DDB_G0292058-like, and Domain of unknown function DUF630
EUGRSUZ_I01453, EUGRSUZ_H00339, EUGRSUZ_H04007, EUGRSUZ_H04002, EUGRSUZ_D02498, EUGRSUZ_B03207 -> Mixed, incl. Transmembrane protein DDB_G0292058-like, and Domain of unknown function DUF630
EUGRSUZ_H01486, EUGRSUZ_G03250, EUGRSUZ_G03175, EUGRSUZ_E00313, EUGRSUZ_B00851, EUGRSUZ_A00253 -> Mixed, incl. Armadillo/beta-catenin-like repeats, and Oxidoreductase activity, acting on the CH-CH group of donors, NAD or NADP as acceptor
